Organism: Cardamine hirsuta
Source: MapMan bin assignment (PLAZA 5.0)

Genes assigned to this bin (10):
CARHR121210, CARHR121220, CARHR130250, CARHR132380, CARHR163350, CARHR187410, CARHR201180, CARHR207040, CARHR210080, CARHR243510

MapMan bin: Phytohormone action > cytokinin > biosynthesis > cytokinin phosphoribohydrolase
Identifier: 11.4.1.2
Parent bin: Phytohormone action > cytokinin > biosynthesis
